L-histidine biosynthesis in Nocardioides gansuensis

Class: Amino-acid biosynthesis. Proteins placed by automatic annotation (unreviewed entries).

Sub-pathway: L-histidine from 5-phospho-alpha-D-ribose 1-diphosphate
Step 1 of 9: ATP phosphoribosyltransferase (EC 2.4.2.17). Genes: hisG (DDE18_11720, A0A2T8FBD4)
  1-(5-phospho-beta-D-ribosyl)-ATP + diphosphate = 5-phospho-alpha-D-ribose 1-diphosphate + ATP [RHEA:18473]
Step 2 of 9: phosphoribosyl-ATP diphosphatase (EC 3.6.1.31). Genes: hisE (DDE18_11715, A0A2T8FBA9)
  1-(5-phospho-beta-D-ribosyl)-ATP + H2O = 1-(5-phospho-beta-D-ribosyl)-5'-AMP + diphosphate + H(+) [RHEA:22828]
Step 3 of 9: phosphoribosyl-AMP cyclohydrolase (EC 3.5.4.19); phosphoribosyl-ATP diphosphatase (EC 3.6.1.31). Genes: hisI (DDE18_15485, A0A2T8F8R4)
  1-(5-phospho-beta-D-ribosyl)-5'-AMP + H2O = 1-(5-phospho-beta-D-ribosyl)-5-[(5-phospho-beta-D-ribosylamino)methylideneamino]imidazole-4-carboxamide [RHEA:20049]
  1-(5-phospho-beta-D-ribosyl)-ATP + H2O = 1-(5-phospho-beta-D-ribosyl)-5'-AMP + diphosphate + H(+) [RHEA:22828]
Step 5 of 9: imidazole glycerol-phosphate synthase (EC 4.3.2.10). Genes: hisF (DDE18_10745, A0A2T8FAV7)
  5-[(5-phospho-1-deoxy-D-ribulos-1-ylimino)methylamino]-1-(5-phospho-beta-D-ribosyl)imidazole-4-carboxamide + L-glutamine = D-erythro-1-(imidazol-4-yl)glycerol 3-phosphate + 5-amino-1-(5-phospho-beta-D-ribosyl)imidazole-4-carboxamide + L-glutamate + H(+) [RHEA:24793]
Step 5 of 9: imidazole glycerol-phosphate synthase (EC 4.3.2.10); glutaminase (EC 3.5.1.2). Genes: hisH (DDE18_10725, A0A2T8FAU5)
  5-[(5-phospho-1-deoxy-D-ribulos-1-ylimino)methylamino]-1-(5-phospho-beta-D-ribosyl)imidazole-4-carboxamide + L-glutamine = D-erythro-1-(imidazol-4-yl)glycerol 3-phosphate + 5-amino-1-(5-phospho-beta-D-ribosyl)imidazole-4-carboxamide + L-glutamate + H(+) [RHEA:24793]
  L-glutamine + H2O = L-glutamate + NH4(+) [RHEA:15889]
Step 6 of 9: imidazoleglycerol-phosphate dehydratase (EC 4.2.1.19). Genes: hisB (DDE18_10720, A0A2T8FAU7)
  D-erythro-1-(imidazol-4-yl)glycerol 3-phosphate = 3-(imidazol-4-yl)-2-oxopropyl phosphate + H2O [RHEA:11040]
Step 7 of 9: histidinol-phosphate transaminase (EC 2.6.1.9). Genes: hisC (DDE18_10715, A0A2T8FBG0)
  L-histidinol phosphate + 2-oxoglutarate = 3-(imidazol-4-yl)-2-oxopropyl phosphate + L-glutamate [RHEA:23744]
Step 8 of 9: histidinol-phosphatase (EC 3.1.3.15). Genes: hisN (DDE18_08300, A0A2T8FC50)
  L-histidinol phosphate + H2O = L-histidinol + phosphate [RHEA:14465]
Step 9 of 9: histidinol dehydrogenase (EC 1.1.1.23). Genes: hisD (DDE18_10710, A0A2T8FAU3)
  L-histidinol + 2 NAD(+) + H2O = L-histidine + 2 NADH + 3 H(+) [RHEA:20641]
